Pathway: Vancomycin resistance - Pectobacterium peruviense
KEGG pathway ppeu01502
Organism: Pectobacterium peruviense (Prokaryotes > Bacteria > Enterobacteria > Pectobacterium)
Genes are placed on KEGG's reference pathway by orthology. The organism may not use every step.
Class: Human Diseases > Drug resistance: antimicrobial

## Genes
* DUT67_03420: D-alanine--D-alanine ligase [K01921; EC 6.3.2.4]
* alr (DUT67_03915): (GenBank) alanine racemase [K01775; EC 5.1.1.1]
* murF (DUT67_03390): (GenBank) UDP-N-acetylmuramoyl-tripeptide--D-alanyl-D-alanine ligase [K01929; EC 6.3.2.10]
* mraY (DUT67_03395): (GenBank) phospho-N-acetylmuramoyl-pentapeptide-transferase [K01000; EC 2.7.8.13]
* murG (DUT67_03410): (GenBank) undecaprenyldiphospho-muramoylpentapeptide beta-N-acetylglucosaminyltransferase [K02563; EC 2.4.1.227]
